Mureine biosynthesis in Cycloclasticus zancles 78-ME

Genome GCF_000442595.1 (Gammaproteobacteria); 10 of 11 orthologous groups present.

- MurA, UDP-N-acetylglucosamine enolpyruvyl transferase (COG0766; EC 2.5.1.7): CYCME_RS04050 (WP_016389959.1, 421 aa)
- MurB, UDP-N-acetylmuramate dehydrogenase (COG0812; 1.3.1.98): CYCME_RS11110 (WP_015005179.1, 300 aa)
- MurC, UDP-N-acetylmuramate-alanine ligase (COG0773; EC 6.3.2.8): CYCME_RS02830 (WP_015006678.1, 451 aa), CYCME_RS11115 (WP_015005178.1, 484 aa)
- MurD, UDP-N-acetylmuramoylalanine-D-glutamate ligase (COG0771; EC 6.3.2.9): CYCME_RS11130 (WP_020933077.1, 461 aa)
- MurE, UDP-N-acetylmuramyl tripeptide synthase (COG0769; EC 6.3.2.13): CYCME_RS11145 (WP_020933079.1, 517 aa)
- MurF, UDP-N-acetylmuramyl pentapeptide synthase (COG0770; EC 6.3.2.10): CYCME_RS11140 (WP_020933078.1, 466 aa)
- Rfe, UDP-N-acetylmuramyl pentapeptide phosphotransferase/UDP-N-acetylglucosamine-1-phosphate transferase (COG0472; EC 2.7.8.13): CYCME_RS11135 (WP_015005174.1, 360 aa)
- MurG, UDP-N-acetylglucosamine:LPS N-acetylglucosamine transferase (COG0707; EC 2.4.1.227): CYCME_RS11120 (WP_020933076.1, 353 aa)
- DdlA, D-alanine-D-alanine ligase (COG1181; EC 6.3.2.4): CYCME_RS11105 (WP_015005180.1, 312 aa)
- Alr, Alanine racemase (COG0787; EC 5.1.1.1): CYCME_RS09145 (WP_020932829.1, 364 aa)
Not found in this genome: MurI (COG0796)
